# RNA processing > pre-mRNA splicing > U1/U2/U4/U5-associated Sm accessory ribonucleoprotein complex > component Sm-B

Organism: Citrus clementina
Source: MapMan bin assignment (PLAZA 5.0)

Genes assigned to this bin (1):
- LOC18052106 (small nuclear ribonucleoprotein-associated protein B')

Identifier: 16.2.2.1
Parent bin: RNA processing > pre-mRNA splicing > U1/U2/U4/U5-associated Sm accessory ribonucleoprotein complex
